Hydrogen sulfide biosynthesis in Streptomyces typhae

Class: Sulfur metabolism. Proteins placed by automatic annotation (unreviewed entries).

Sub-pathway: sulfite from sulfate
Step 2 of 3: adenylyl-sulfate kinase (EC 2.7.1.25). Genes: cysC (GPA10_16450, A0A6L6WXT0)
  adenosine 5'-phosphosulfate + ATP = 3'-phosphoadenylyl sulfate + ADP + H(+) [RHEA:24152]
